Biosynthesis of unsaturated fatty acids - Parafrankia sp. EAN1pec
KEGG pathway fre01040
Organism: Parafrankia sp. EAN1pec (Prokaryotes > Bacteria > Actinomycetota > Parafrankia)
Projected from a reference pathway through KEGG orthologs, so not all of it need apply to this organism.
Class: Metabolism > Lipid metabolism

[Reactions]
* Palmitoyl-CoA => Hexadecanoic acid. Palmitoyl-CoA + H2O <=> CoA + Hexadecanoic acid (R01274, EC 3.1.2.20). Catalysed by acyl-CoA thioesterase II: Franean1_0637, Franean1_1512, Franean1_2010, Franean1_4036, Franean1_4196.
* Octadecanoyl-[acyl-carrier protein] => Oleoyl-[acyl-carrier protein]. Octadecanoyl-[acyl-carrier protein] + 2 Reduced ferredoxin + Oxygen + 2 H+ <=> Oleoyl-[acyl-carrier protein] + 2 Oxidized ferredoxin + 2 H2O (R03370, EC 1.14.19.2). Catalysed by acyl-[acyl-carrier protein] desaturase: Franean1_3970, Franean1_6505.
* Stearoyl-CoA => Oleoyl-CoA. Stearoyl-CoA + 2 Ferrocytochrome b5 + Oxygen + 2 H+ <=> Oleoyl-CoA + 2 Ferricytochrome b5 + 2 H2O (R02222, EC 1.14.19.1). Catalysed by stearoyl-CoA desaturase (Delta-9 desaturase): Franean1_0771, Franean1_1907, Franean1_4191.
* Links Stearoyl-CoA and Oleoyl-CoA. Stearoyl-CoA + NADPH + H+ + Oxygen <=> Oleoyl-CoA + NADP+ + 2 H2O (R12048, EC 1.14.19.-). Catalysed by NADPH-dependent stearoyl-CoA 9-desaturase: Franean1_6974; stearoyl-CoA 9-desaturase NADPH oxidoreductase: Franean1_6975.
* Palmitoyl-CoA => Palmitoleoyl-CoA. Palmitoyl-CoA + 2 Ferrocytochrome b5 + Oxygen + 2 H+ <=> Palmitoleoyl-CoA + 2 Ferricytochrome b5 + 2 H2O (R12173, EC 1.14.19.1). Catalysed by stearoyl-CoA desaturase (Delta-9 desaturase): Franean1_0771, Franean1_1907, Franean1_4191.
